# Riboflavin metabolism - Candidatus Parvibacillus calidus
KEGG pathway pcau00740
Organism: Candidatus Parvibacillus calidus (Prokaryotes > Bacteria > Bacteroidota > Parvibacillus)
Genes are placed on KEGG's reference pathway by orthology. The organism may not use every step.
Only part of this genome's gene assignments is listed here.
Class: Metabolism > Metabolism of cofactors and vitamins

Reactions
  GTP => 2,5-Diamino-6-(5-phospho-D-ribosylamino)pyrimidin-4(3H)-one. GTP + 4 H2O <=> Formate + 2,5-Diamino-6-(5-phospho-D-ribosylamino)pyrimidin-4(3H)-one + 2 Orthophosphate (R00425, EC 3.5.4.25). Catalysed by GTP cyclohydrolase II: ribA (HWD63_03825); 3,4-dihydroxy 2-butanone 4-phosphate synthase / GTP cyclohydrolase II: ribB (HWD63_05780).
  2,5-Diamino-6-(5-phospho-D-ribosylamino)pyrimidin-4(3H)-one => 5-Amino-6-(5'-phosphoribosylamino)uracil. 2,5-Diamino-6-(5-phospho-D-ribosylamino)pyrimidin-4(3H)-one + H2O <=> 5-Amino-6-(5'-phosphoribosylamino)uracil + Ammonia (R03459, EC 3.5.4.26). Catalysed by diaminohydroxyphosphoribosylaminopyrimidine deaminase / 5-amino-6-(5-phosphoribosylamino)uracil reductase: ribD (HWD63_08950).
  5-Amino-6-(5'-phosphoribosylamino)uracil => 5-Amino-6-(5'-phospho-D-ribitylamino)uracil. 5-Amino-6-(5'-phospho-D-ribitylamino)uracil + NADP+ <=> 5-Amino-6-(5'-phosphoribosylamino)uracil + NADPH + H+ (R03458, EC 1.1.1.193). Catalysed by diaminohydroxyphosphoribosylaminopyrimidine deaminase / 5-amino-6-(5-phosphoribosylamino)uracil reductase: ribD.
  D-Ribulose 5-phosphate => L-3,4-Dihydroxybutan-2-one 4-phosphate. D-Ribulose 5-phosphate <=> L-3,4-Dihydroxybutan-2-one 4-phosphate + Formate (R07281, EC 4.1.99.12). Catalysed by 3,4-dihydroxy 2-butanone 4-phosphate synthase / GTP cyclohydrolase II: ribB.
